Organism: Brassica oleracea
Source: MapMan bin assignment (PLAZA 5.0)

Genes assigned to this bin (2):
- BolC4t27810H
- BolC4t23106H

MapMan bin: Cell cycle organisation > mitosis and meiosis > meiotic recombination > meiotic initiation > chromosome axis protein (ASY4)
Identifier: 13.3.5.1.6
Parent bin: Cell cycle organisation > mitosis and meiosis > meiotic recombination > meiotic initiation
